Siroheme biosynthesis in Methylomicrobium album BG8

Class: Porphyrin-containing compound metabolism. Proteins placed by automatic annotation (unreviewed entries).

Sub-pathway: precorrin-2 from uroporphyrinogen III
Step 1 of 1: uroporphyrinogen-III C-methyltransferase (EC 2.1.1.107); precorrin-2 dehydrogenase (EC 1.3.1.76); sirohydrochlorin ferrochelatase (EC 4.99.1.4). Genes: cysG (Metal_2421, H8GHJ1)
  uroporphyrinogen III + 2 S-adenosyl-L-methionine = precorrin-2 + 2 S-adenosyl-L-homocysteine + H(+) [RHEA:32459]
  precorrin-2 + NAD(+) = sirohydrochlorin + NADH + 2 H(+) [RHEA:15613]
  siroheme + 2 H(+) = sirohydrochlorin + Fe(2+) [RHEA:24360]
